Phosphatidylethanolamine biosynthesis in Carpediemonas membranifera

Class: Phospholipid metabolism. Proteins placed by automatic annotation (unreviewed entries).

Other members. Genes: J8273_0523 (A0A8J6B8E0), J8273_5894 (A0A8J6E934)
